Polypeptide chain elongation in Treponema berlinense

Class: Protein biosynthesis. Proteins placed by automatic annotation (unreviewed entries).

Other members. Genes: efp (SAMN02745152_00930, A0A1T4MMQ1)
